A KEGG organism pathway
Organism: Geobacillus zalihae (Prokaryotes > Bacteria > Bacilli > Geobacillus)
The steps and any description are KEGG's general ones. This genome's genes are matched to them by orthology.

[Reaction sequence 1]
(1) L-Methionine => S-Adenosyl-L-methionine. Orthophosphate + Diphosphate + S-Adenosyl-L-methionine <=> ATP + L-Methionine + H2O (R00177, EC 2.5.1.6). Catalysed by S-adenosylmethionine synthetase: IC807_10405.
(2) S-Adenosyl-L-methionine => S-Adenosylmethioninamine. S-Adenosyl-L-methionine + H+ <=> S-Adenosylmethioninamine + CO2 (R00178, EC 4.1.1.50). Catalysed by S-adenosylmethionine decarboxylase: speD (IC807_02810), IC807_09845.
(3) S-Adenosylmethioninamine => 5'-Methylthioadenosine. S-Adenosylmethioninamine + Putrescine <=> 5'-Methylthioadenosine + Spermidine (R01920, EC 2.5.1.16). Catalysed by spermidine synthase: speE (IC807_04800), speE (IC807_13050).
(4) 5'-Methylthioadenosine => 5-Methylthio-D-ribose. 5'-Methylthioadenosine + H2O <=> Adenine + 5-Methylthio-D-ribose (R01401, EC 3.2.2.9). Catalysed by adenosylhomocysteine nucleosidase: mtnN (IC807_08850).
(5) 5-Methylthio-D-ribose => S-Methyl-5-thio-D-ribose 1-phosphate. ATP + 5-Methylthio-D-ribose <=> ADP + S-Methyl-5-thio-D-ribose 1-phosphate (R04143, EC 2.7.1.100). Catalysed by 5-methylthioribose kinase: IC807_00515.
* Alternative to steps 4-5: 5'-Methylthioadenosine => S-Methyl-5-thio-D-ribose 1-phosphate. 5'-Methylthioadenosine + Orthophosphate <=> Adenine + S-Methyl-5-thio-D-ribose 1-phosphate (R01402, EC 2.4.2.28). Catalysed by purine-nucleoside/S-methyl-5'-thioadenosine phosphorylase / adenosine deaminase: pgeF (IC807_01315).
(6) S-Methyl-5-thio-D-ribose 1-phosphate <=> S-Methyl-5-thio-D-ribulose 1-phosphate (R04420, EC 5.3.1.23). Catalysed by methylthioribose-1-phosphate isomerase: mtnA (IC807_00510).
(7) S-Methyl-5-thio-D-ribulose 1-phosphate => 2,3-Diketo-5-methylthiopentyl-1-phosphate. S-Methyl-5-thio-D-ribulose 1-phosphate <=> 2,3-Diketo-5-methylthiopentyl-1-phosphate + H2O (R07392, EC 4.2.1.109). Catalysed by methylthioribulose-1-phosphate dehydratase: IC807_00540.
(8) 2,3-Diketo-5-methylthiopentyl-1-phosphate <=> 2-Hydroxy-3-keto-5-methylthiopentenyl-1-phosphate (R07393, EC 5.3.2.5). Catalysed by 2,3-diketo-5-methylthiopentyl-1-phosphate enolase: mtnW (IC807_00530).
(9) 2-Hydroxy-3-keto-5-methylthiopentenyl-1-phosphate => 1,2-Dihydroxy-5-(methylthio)pent-1-en-3-one. 2-Hydroxy-3-keto-5-methylthiopentenyl-1-phosphate + H2O <=> 1,2-Dihydroxy-5-(methylthio)pent-1-en-3-one + Orthophosphate (R07394, EC 3.1.3.87). Catalysed by 2-hydroxy-3-keto-5-methylthiopentenyl-1-phosphate phosphatase: mtnX (IC807_00535).
(10) 1,2-Dihydroxy-5-(methylthio)pent-1-en-3-one => 4-Methylthio-2-oxobutanoic acid. 1,2-Dihydroxy-5-(methylthio)pent-1-en-3-one + Oxygen <=> 4-Methylthio-2-oxobutanoic acid + Formate (R07364, EC 1.13.11.54). Catalysed by 1,2-dihydroxy-3-keto-5-methylthiopentene dioxygenase: IC807_00545.
(11) 4-Methylthio-2-oxobutanoic acid <=> L-Methionine. L-Glutamine + 4-Methylthio-2-oxobutanoic acid <=> 2-Oxoglutaramate + L-Methionine (R12507, EC 2.6.1.117). Catalysed by L-glutamine---4-(methylsulfanyl)-2-oxobutanoate aminotransferase: IC807_00525.

[Reaction sequence 2 (genes listed for only part of it)]
(1) L-Aspartate => 4-Phospho-L-aspartate. ATP + L-Aspartate <=> ADP + 4-Phospho-L-aspartate (R00480, EC 2.7.2.4). Catalysed by aspartate kinase: dapG (IC807_01985), IC807_12045.
(2) 4-Phospho-L-aspartate => L-Aspartate 4-semialdehyde. L-Aspartate 4-semialdehyde + Orthophosphate + NADP+ <=> 4-Phospho-L-aspartate + NADPH + H+ (R02291, EC 1.2.1.11). Catalysed by aspartate-semialdehyde dehydrogenase: asd (IC807_01980).
(3) L-Aspartate 4-semialdehyde <=> L-Homoserine. L-Homoserine + NAD+ <=> L-Aspartate 4-semialdehyde + NADH + H+ (R01773, EC 1.1.1.3). Catalysed by homoserine dehydrogenase: IC807_10965. Alternatively: L-Homoserine + NADP+ <=> L-Aspartate 4-semialdehyde + NADPH + H+ (R01775, EC 1.1.1.3). Catalysed by homoserine dehydrogenase: IC807_10965.
(4) L-Homoserine <=> O-Succinyl-L-homoserine. Succinyl-CoA + L-Homoserine <=> CoA + O-Succinyl-L-homoserine (R01777, EC 2.3.1.46). Catalysed by homoserine O-succinyltransferase/O-acetyltransferase: metA (IC807_05100).
(5) O-Succinyl-L-homoserine => L-Cystathionine. O-Succinyl-L-homoserine + L-Cysteine <=> L-Cystathionine + Succinate (R03260, EC 2.5.1.48). Catalysed by cystathionine gamma-synthase: IC807_00230.
(6) From the product of step 3: L-Homoserine => O-Phospho-L-homoserine. ATP + L-Homoserine <=> ADP + O-Phospho-L-homoserine (R01771, EC 2.7.1.39). Catalysed by homoserine kinase: IC807_10955.
(7) O-Phospho-L-homoserine => L-Cystathionine. Reaction R13363. No gene is listed for this step.
(8) L-Cystathionine => L-Homocysteine. L-Cystathionine + H2O <=> L-Homocysteine + Ammonia + Pyruvate (R01286, EC 4.4.1.13). Catalysed by cysteine-S-conjugate beta-lyase: metC (IC807_00235); cysteine-S-conjugate beta-lyase: IC807_10820.
(9) L-Homocysteine => L-Methionine. 5-Methyltetrahydrofolate + L-Homocysteine <=> Tetrahydrofolate + L-Methionine (R00946, EC 2.1.1.13). Catalysed by 5-methyltetrahydrofolate--homocysteine methyltransferase: metH (IC807_17210); methionine synthase / methylenetetrahydrofolate reductase (NADH): IC807_17215. Alternatively: 5-Methyltetrahydropteroyltri-L-glutamate + L-Homocysteine <=> Tetrahydropteroyltri-L-glutamate + L-Methionine (R04405, EC 2.1.1.14). Catalysed by 5-methyltetrahydropteroyltriglutamate--homocysteine methyltransferase: metE (IC807_14580).

[Reaction sequence 3]
(1) L-Methionine => S-Adenosyl-L-methionine. Reaction R00177 (IC807_10405), as in step 1 of reaction sequence 1.
(2) S-Adenosyl-L-methionine <=> S-Adenosyl-L-homocysteine (R10404, EC 2.1.1.-). Catalysed by putative AdoMet-dependent methyltransferase: IC807_08855.
(3) S-Adenosyl-L-homocysteine => S-Ribosyl-L-homocysteine. S-Adenosyl-L-homocysteine + H2O <=> S-Ribosyl-L-homocysteine + Adenine (R00194, EC 3.2.2.9). Catalysed by adenosylhomocysteine nucleosidase: mtnN.
(4) S-Ribosyl-L-homocysteine => L-Homocysteine. S-Ribosyl-L-homocysteine <=> (S)-4,5-Dihydroxypentane-2,3-dione + L-Homocysteine (R01291, EC 4.4.1.21). Catalysed by S-ribosylhomocysteine lyase: IC807_10470.
(5) L-Homocysteine => L-Cystathionine. O-Acetyl-L-serine + L-Homocysteine <=> L-Cystathionine + Acetate (R10305, EC 2.5.1.134). Catalysed by cystathionine beta-synthase (O-acetyl-L-serine): IC807_08845.
(6) L-Cystathionine <=> L-Cysteine. L-Cystathionine + H2O <=> L-Cysteine + Ammonia + 2-Oxobutanoate (R01001, EC 4.4.1.1). Catalysed by cystathionine gamma-lyase / homocysteine desulfhydrase: IC807_08840.

[Reaction sequence 4]
(1) L-Serine <=> O-Acetyl-L-serine. L-Serine + Acetyl-CoA <=> O-Acetyl-L-serine + CoA (R00586, EC 2.3.1.30). Catalysed by serine O-acetyltransferase: cysE (IC807_14020).
(2) O-Acetyl-L-serine + Hydrogen sulfide => L-Cysteine. O-Acetyl-L-serine + Hydrogen sulfide <=> L-Cysteine + Acetate (R00897, EC 2.5.1.47). Catalysed by cysteine synthase: cysK (IC807_03660), cysK (IC807_13865).

[Further reactions]
* Methanethiol => L-Methionine. O-Acetyl-L-homoserine + Methanethiol <=> L-Methionine + Acetate (R00651, EC 2.5.1.49). Catalysed by O-acetylhomoserine (thiol)-lyase: IC807_15095.
* 4-Methylthio-2-oxobutanoic acid => L-Methionine. L-Methionine + H2O + Oxygen <=> 4-Methylthio-2-oxobutanoic acid + Ammonia + Hydrogen peroxide (R00648, EC 1.4.3.2). Catalysed by L-amino-acid oxidase: IC807_15060.
* 1,2-Dihydroxy-5-(methylthio)pent-1-en-3-one => 3-(Methylthio)propanoate. 1,2-Dihydroxy-5-(methylthio)pent-1-en-3-one + Oxygen <=> 3-(Methylthio)propanoate + Formate + CO (R07363, EC 1.13.11.53). Catalysed by 1,2-dihydroxy-3-keto-5-methylthiopentene dioxygenase: IC807_00545.
* L-Homoserine => O-Acetyl-L-homoserine. Acetyl-CoA + L-Homoserine <=> CoA + O-Acetyl-L-homoserine (R01776, EC 2.3.1.31). Catalysed by homoserine O-succinyltransferase/O-acetyltransferase: metA.
* O-Acetyl-L-homoserine => L-Homocysteine. O-Acetyl-L-homoserine + Hydrogen sulfide <=> L-Homocysteine + Acetate (R01287, EC 2.5.1.49). Catalysed by O-acetylhomoserine (thiol)-lyase: IC807_15095.
* O-Acetyl-L-homoserine => L-Homocysteine. O-Acetyl-L-homoserine + Thiosulfate + Thioredoxin + H+ <=> L-Homocysteine + Sulfite + Thioredoxin disulfide + Acetate (R02026). Catalysed by cystathionine gamma-synthase: IC807_00230; O-acetylhomoserine (thiol)-lyase: IC807_15095.
* O-Acetyl-L-homoserine => L-Cystathionine. O-Acetyl-L-homoserine + L-Cysteine <=> L-Cystathionine + Acetate (R03217, EC 2.5.1.48). Catalysed by cystathionine gamma-synthase: IC807_00230.
* O-Succinyl-L-homoserine => 2-Oxobutanoate. O-Succinyl-L-homoserine + H2O <=> 2-Oxobutanoate + Succinate + Ammonia (R00999, EC 2.5.1.48). Catalysed by cystathionine gamma-synthase: IC807_00230.
* 2-Oxobutanoate <=> (S)-2-Aminobutanoate. (S)-2-Aminobutanoate + 2-Oxoglutarate <=> 2-Oxobutanoate + L-Glutamate (R10991, EC 2.6.1.42). Catalysed by branched-chain amino acid aminotransferase: ilvE (IC807_09450).
* O-Succinyl-L-homoserine => L-Homocysteine. O-Succinyl-L-homoserine + Hydrogen sulfide <=> L-Homocysteine + Succinate (R01288, EC 2.5.1.48). Catalysed by cystathionine gamma-synthase: IC807_00230.
* L-Cysteine <=> Pyruvate. L-Cysteine + H2O <=> Hydrogen sulfide + Pyruvate + Ammonia (R00782, EC 4.4.1.1, 4.4.1.13). Catalysed by cysteine-S-conjugate beta-lyase: metC; cysteine-S-conjugate beta-lyase: IC807_10820; cystathionine gamma-lyase / homocysteine desulfhydrase: IC807_08840.
* 3-Sulfino-L-alanine => 3-Sulfinylpyruvate. 3-Sulfino-L-alanine + 2-Oxoglutarate <=> 3-Sulfinylpyruvate + L-Glutamate (R02619, EC 2.6.1.1). Catalysed by aspartate aminotransferase: IC807_07020.
* Mercaptopyruvate => 3-Mercaptolactate. 3-Mercaptolactate + NAD+ <=> Mercaptopyruvate + NADH + H+ (R03104, EC 1.1.1.27). Catalysed by L-lactate dehydrogenase: IC807_16140.
* Mercaptopyruvate => Pyruvate. Mercaptopyruvate + Thioredoxin <=> Hydrogen sulfide + Pyruvate + Thioredoxin disulfide (R03105, EC 2.8.1.2). Catalysed by thiosulfate/3-mercaptopyruvate sulfurtransferase: IC807_03830.
* L-Cysteine <=> Mercaptopyruvate. L-Cysteine + 2-Oxoglutarate <=> Mercaptopyruvate + Glutamate (R00896, EC 2.6.1.1). Catalysed by aspartate aminotransferase: IC807_07020.
* L-Cysteate <=> 3-Sulfopyruvate. L-Cysteate + 2-Oxoglutarate <=> 3-Sulfopyruvate + L-Glutamate (R02433, EC 2.6.1.1). Catalysed by aspartate aminotransferase: IC807_07020.
* L-Cystine => Thiocysteine. L-Cystine + H2O <=> Pyruvate + Ammonia + Thiocysteine (R02408, EC 4.4.1.1, 4.4.1.13). Catalysed by cysteine-S-conjugate beta-lyase: metC; cysteine-S-conjugate beta-lyase: IC807_10820; cystathionine gamma-lyase / homocysteine desulfhydrase: IC807_08840.
* L-Serine => Dehydroalanine. L-Serine <=> Dehydroalanine + H2O (R00590, EC 4.3.1.17). Catalysed by L-serine dehydratase: sdaAB (IC807_01525), sdaAA (IC807_01530).
* O-Phospho-L-serine <=> 3-Phosphonooxypyruvate. O-Phospho-L-serine + 2-Oxoglutarate <=> 3-Phosphonooxypyruvate + L-Glutamate (R04173, EC 2.6.1.52). Catalysed by phosphoserine aminotransferase: serC (IC807_16795).
* 3-Phosphonooxypyruvate <=> 3-Phospho-D-glycerate. 3-Phospho-D-glycerate + NAD+ <=> 3-Phosphonooxypyruvate + NADH + H+ (R01513, EC 1.1.1.95). Catalysed by D-3-phosphoglycerate dehydrogenase / 2-oxoglutarate reductase: IC807_07400.
* O-Phospho-L-serine => L-Cysteine. O-Phospho-L-serine + Hydrogen sulfide <=> L-Cysteine + Orthophosphate (R07274, EC 2.5.1.47). Catalysed by cysteine synthase: cysK.
* L-Methionine S-oxide => L-Methionine. L-Methionine + Thioredoxin disulfide + H2O <=> L-Methionine S-oxide + Thioredoxin (R02025, EC 1.8.4.14). Catalysed by L-methionine (R)-S-oxide reductase: IC807_10180.
* (2R)-3-Sulfolactate <=> 3-Sulfopyruvate. (2R)-3-Sulfolactate + NAD+ <=> 3-Sulfopyruvate + NADH + H+ (R07136, EC 1.1.1.37). Catalysed by malate dehydrogenase: mdh (IC807_09885).

The pathway described above: Cysteine and methionine metabolism - Geobacillus zalihae
KEGG pathway gza00270
Class: Metabolism > Amino acid metabolism

[Modules complete in this genome]
* Cysteine biosynthesis, serine => cysteine (M00021)
* Methionine salvage pathway (M00034)
* Methionine biosynthesis, aspartate => homoserine => methionine (M00017)
* Cysteine biosynthesis, methionine => cysteine (M00609)
